Organism: Gossypium arboreum
Source: PlantGSEA

Genes (31):
Cotton_A_40196 Cotton_A_37089 Cotton_A_32714 Cotton_A_01430 Cotton_A_25849 Cotton_A_02010 Cotton_A_25334 Cotton_A_31255 Cotton_A_07020 Cotton_A_38714 Cotton_A_15191 Cotton_A_20928 Cotton_A_16520 Cotton_A_23784 Cotton_A_22570 Cotton_A_07602 Cotton_A_07028 Cotton_A_28389 Cotton_A_04377 Cotton_A_02201 Cotton_A_22593 Cotton_A_01592 Cotton_A_24541 Cotton_A_33211 Cotton_A_14752
Cotton_A_17049 Cotton_A_19078 Cotton_A_03216 Cotton_A_07852 Cotton_A_11681 Cotton_A_29153

Set: MAPK_FAMILY_PPC:4.5.1
PPC:4.5.1 MAPK Family
